Pathway: Toluene degradation - Leisingera methylohalidivorans
KEGG pathway lmd00623
Organism: Leisingera methylohalidivorans (Prokaryotes > Bacteria > Alphaproteobacteria > Leisingera)
Genes are placed on KEGG's reference pathway by orthology. The organism may not use every step.
Only part of this genome's gene assignments is listed here.
Class: Metabolism > Xenobiotics biodegradation and metabolism

Reactions
3-Methyl-cis,cis-hexadienedioate => 4-Methylmuconolactone. 4-Methylmuconolactone <=> 3-Methyl-cis,cis-hexadienedioate (R05300, EC 5.5.1.1). Catalysed by muconate cycloisomerase: METH_13390.
3-Methyl-cis,cis-hexadienedioate <=> 3-Methylmuconolactone (R09229, EC 5.5.1.1). Catalysed by muconate cycloisomerase: METH_13390.
